RNA processing > RNA modification > acetylation
Coffea canephora, MapMan bin assignment (PLAZA 5.0)

Identifier: 16.5.9
Parent bin: RNA processing > RNA modification
Child terms with annotated genes: RNA processing > RNA modification > acetylation > tRNA/rRNA cytidine acetyltransferase (2); RNA processing > RNA modification > acetylation > adaptor protein (2)

RNA processing > RNA modification > acetylation > tRNA/rRNA cytidine acetyltransferase (2):
Cc02_g23680 Cc07_g16450

RNA processing > RNA modification > acetylation > adaptor protein (2):
Cc01_g06100, Cc01_g06170
